Adenosylcobalamin biosynthesis in Martelella lutilitoris

Class: Cofactor biosynthesis. Proteins placed by automatic annotation (unreviewed entries).

Sub-pathway: adenosylcobalamin from cob(II)yrinate a,c-diamide
Step 2 of 7: corrinoid adenosyltransferase (EC 2.5.1.17). Genes: FF124_03095 (A0A5C4JUM7)
  2 cob(II)alamin + reduced [electron-transfer flavoprotein] + 2 ATP = 2 adenosylcob(III)alamin + 2 triphosphate + oxidized [electron-transfer flavoprotein] + 3 H(+) [RHEA:28671]
  2 cob(II)yrinate a,c diamide + reduced [electron-transfer flavoprotein] + 2 ATP = 2 adenosylcob(III)yrinate a,c-diamide + 2 triphosphate + oxidized [electron-transfer flavoprotein] + 3 H(+) [RHEA:11528]
Step 5 of 7: adenosylcobinamide-phosphate guanylyltransferase (EC 2.7.7.62); adenosylcobinamide kinase (EC 2.7.1.156). Genes: cobU (FF124_16705, A0A5C4JME9)
  adenosylcob(III)inamide phosphate + GTP + H(+) = adenosylcob(III)inamide-GDP + diphosphate [RHEA:22712]
  adenosylcob(III)inamide + ATP = adenosylcob(III)inamide phosphate + ADP + H(+) [RHEA:15769]
  adenosylcob(III)inamide + GTP = adenosylcob(III)inamide phosphate + GDP + H(+) [RHEA:15765]
Step 7 of 7: adenosylcobinamide-GDP ribazoletransferase (EC 2.7.8.26). Genes: cobS (FF124_15600, A0A5C4JNU8)
  alpha-ribazole + adenosylcob(III)inamide-GDP = adenosylcob(III)alamin + GMP + H(+) [RHEA:16049]
  alpha-ribazole 5'-phosphate + adenosylcob(III)inamide-GDP = adenosylcob(III)alamin 5'-phosphate + GMP + H(+) [RHEA:23560]
